One subsystem of EMBL GEMs Aquimarina latercula DSM 2041, a genome-scale metabolic model of Aquimarina latercula DSM 2041: 4 reactions and 3 genes.
The model file names no subsystems; reactions are grouped by the subsystem or pathway that their identifiers have in BiGG, VMH, KEGG or MetaCyc, so a group may be only a fragment of its pathway.

reaction | equation | compartment | EC | gene rule | PMID
Hydroxyacylglutathione hydrolase | H2O + (R)-S-Lactoylglutathione => Reduced glutathione + H+ + D-Lactate | cytosol | 3.1.2.6 | WP_027395850.1 | -
Methylglyoxal synthase | Dihydroxyacetone phosphate => Methylglyoxal + Phosphate | cytosol | 4.2.3.3 | WP_027392716.1 (can also be spontaneous) | -
D-Lactaldehyde:NAD+ 1-oxidoreductase | H+ + Methylglyoxal + Nicotinamide adenine dinucleotide - reduced => D-Lactaldehyde + Nicotinamide adenine dinucleotide | cytosol | 1.1.1.79 | - | -
L-Lactaldehyde:NADP+ 1-oxidoreductase | H+ + Methylglyoxal + Nicotinamide adenine dinucleotide phosphate - reduced => L-Lactaldehyde + Nicotinamide adenine dinucleotide phosphate | cytosol | 1.2.1.49 | WP_027392261.1 | -

Genes: WP_027395850.1, WP_027392261.1, WP_027392716.1

Subsystem: Methylglyoxal Metabolism